Organism: Flavisolibacter tropicus. Proteins placed by automatic annotation (unreviewed entries).

Member: ribonucleoside-diphosphate reductase (EC 1.17.4.1). Genes: SY85_19450 (A0A172TZG2), SY85_19445 (A0A172U023)
  a 2'-deoxyribonucleoside 5'-diphosphate + [thioredoxin]-disulfide + H2O = a ribonucleoside 5'-diphosphate + [thioredoxin]-dithiol [RHEA:23252]

Pathway: DNA replication (genetic information processing) in Flavisolibacter tropicus.
